N-glycan degradation in Aureobasidium subglaciale EXF-2481

Class: Glycan metabolism. Proteins placed by automatic annotation (unreviewed entries).

Other members. Genes: AUEXF2481DRAFT_48797 (A0A074Y2X6)
